# RNA processing > RNA 5'-end capping

Organism: Musa acuminata
Source: MapMan bin assignment (PLAZA 5.0)

RNA processing > RNA 5'-end capping > mRNA capping enzyme (1):
Ma07_g19110

RNA processing > RNA 5'-end capping > mRNA cap methyltransferase (3):
Ma03_g25960, Ma08_g01370, Ma09_g30550

RNA processing > RNA 5'-end capping > CBP80-CBP20 mRNA Cap-Binding complex (CBC) (4):
Ma05_g07740, Ma05_g07750, Ma08_g19410, Ma11_g10030

Identifier: 16.1
Parent bin: RNA processing
Child terms with annotated genes: RNA processing > RNA 5'-end capping > mRNA capping enzyme (1); RNA processing > RNA 5'-end capping > mRNA cap methyltransferase (3); RNA processing > RNA 5'-end capping > CBP80-CBP20 mRNA Cap-Binding complex (CBC) (4)
